Pathway: Citrate cycle (TCA cycle) - Pseudomonas vanderleydeniana
KEGG pathway pvw00020
Organism: Pseudomonas vanderleydeniana (Prokaryotes > Bacteria > other Gammaproteobacteria > Pseudomonas)
Projected from a reference pathway through KEGG orthologs, so not all of it need apply to this organism.
Class: Metabolism > Carbohydrate metabolism

The citrate cycle (TCA cycle, Krebs cycle) is an important aerobic pathway for the final steps of the oxidation of carbohydrates and fatty acids. The cycle starts with acetyl-CoA, the activated form of acetate, derived from glycolysis and pyruvate oxidation for carbohydrates and from beta oxidation of fatty acids. The two-carbon acetyl group in acetyl-CoA is transferred to the four-carbon compound of oxaloacetate to form the six-carbon compound of citrate. In a series of reactions two carbons in citrate are oxidized to CO2 and the reaction pathway supplies NADH for use in the oxidative phosphorylation and other metabolic processes. The pathway also supplies important precursor metabolites including 2-oxoglutarate. At the end of the cycle the remaining four-carbon part is transformed back to oxaloacetate. According to the genome sequence data, many organisms seem to lack genes for the full cycle, but contain genes for specific segments.

Citrate cycle (TCA cycle, Krebs cycle) (module M00009, complete in this genome):
Step 1: Acetyl-CoA + Oxaloacetate <=> Citrate. Citrate + CoA <=> Acetyl-CoA + H2O + Oxaloacetate (R00351, EC 2.3.3.1, 2.3.3.5). Catalysed by citrate synthase: gltA (HU752_025320); 2-methylcitrate synthase: prpC (HU752_024930).
Step 2: Citrate <=> Isocitrate. Citrate <=> cis-Aconitate + H2O (R01325, EC 4.2.1.3). Catalysed by aconitate hydratase 2 / 2-methylisocitrate dehydratase: acnB (HU752_010315); aconitate hydratase A / 2-methylisocitrate dehydratase: acnA (HU752_012260), acnA (HU752_023740). Then: Isocitrate <=> cis-Aconitate + H2O (R01900, EC 4.2.1.3). Catalysed by aconitate hydratase 2 / 2-methylisocitrate dehydratase: acnB; aconitate hydratase A / 2-methylisocitrate dehydratase: acnA. Alternatively: Citrate <=> Isocitrate (R01324, EC 4.2.1.3). Catalysed by aconitate hydratase 2 / 2-methylisocitrate dehydratase: acnB; aconitate hydratase A / 2-methylisocitrate dehydratase: acnA.
Step 3: Isocitrate => 2-Oxoglutarate. Isocitrate + NADP+ <=> Oxalosuccinate + NADPH + H+ (R01899, EC 1.1.1.42). Catalysed by isocitrate dehydrogenase: icd (HU752_022780), HU752_022785. Then: Oxalosuccinate <=> 2-Oxoglutarate + CO2 (R00268, EC 1.1.1.42). Catalysed by isocitrate dehydrogenase: icd, HU752_022785. Alternatively: Isocitrate + NADP+ <=> 2-Oxoglutarate + CO2 + NADPH + H+ (R00267, EC 1.1.1.42). Catalysed by isocitrate dehydrogenase: icd, HU752_022785.
Step 4: 2-Oxoglutarate + Enzyme N6-(lipoyl)lysine => [Dihydrolipoyllysine-residue succinyltransferase] S-succinyldihydrolipoyllysine. 2-Oxoglutarate + Thiamin diphosphate <=> 3-Carboxy-1-hydroxypropyl-ThPP + CO2 (R00621, EC 1.2.4.2). Catalysed by 2-oxoglutarate dehydrogenase E1 component: HU752_025295. Then: 3-Carboxy-1-hydroxypropyl-ThPP + Enzyme N6-(lipoyl)lysine <=> [Dihydrolipoyllysine-residue succinyltransferase] S-succinyldihydrolipoyllysine + Thiamin diphosphate (R03316, EC 1.2.4.2). Catalysed by 2-oxoglutarate dehydrogenase E1 component: HU752_025295. Alternatively: 2-Oxoglutarate + Enzyme N6-(lipoyl)lysine <=> [Dihydrolipoyllysine-residue succinyltransferase] S-succinyldihydrolipoyllysine + CO2 (R01700, EC 1.2.4.2). Catalysed by 2-oxoglutarate dehydrogenase E1 component: HU752_025295.
Step 5: [Dihydrolipoyllysine-residue succinyltransferase] S-succinyldihydrolipoyllysine <=> Succinyl-CoA + Enzyme N6-(dihydrolipoyl)lysine. Succinyl-CoA + Enzyme N6-(dihydrolipoyl)lysine <=> CoA + [Dihydrolipoyllysine-residue succinyltransferase] S-succinyldihydrolipoyllysine (R02570, EC 2.3.1.61). Catalysed by 2-oxoglutarate dehydrogenase E2 component (dihydrolipoamide succinyltransferase): odhB (HU752_025290).
Step 6: Enzyme N6-(dihydrolipoyl)lysine <=> Enzyme N6-(lipoyl)lysine. Enzyme N6-(dihydrolipoyl)lysine + NAD+ <=> Enzyme N6-(lipoyl)lysine + NADH + H+ (R07618, EC 1.8.1.4). Catalysed by dihydrolipoyl dehydrogenase: lpdA (HU752_000875), lpdA (HU752_021235), lpdA (HU752_025285).
Step 7: Succinyl-CoA <=> Succinate. ATP + Succinate + CoA <=> ADP + Orthophosphate + Succinyl-CoA (R00405, EC 6.2.1.5). Catalysed by succinyl-CoA synthetase alpha subunit: sucD (HU752_025275); succinyl-CoA synthetase beta subunit: sucC (HU752_025280). Alternatively: Succinyl-CoA + Acetate <=> Acetyl-CoA + Succinate (R10343, EC 2.8.3.18). Catalysed by succinyl-CoA:acetate CoA-transferase: HU752_001600.
Step 8: Succinate <=> Fumarate. Quinone + Succinate <=> Hydroquinone + Fumarate (R02164, EC 1.3.5.1). Catalysed by succinate dehydrogenase flavoprotein subunit: sdhA (HU752_025305); succinate dehydrogenase iron-sulfur subunit: HU752_025300; succinate dehydrogenase cytochrome b subunit: sdhC (HU752_025315); succinate dehydrogenase membrane anchor subunit: sdhD (HU752_025310).
Step 9: Fumarate <=> (S)-Malate. (S)-Malate <=> Fumarate + H2O (R01082, EC 4.2.1.2). Catalysed by fumarate hydratase, class I: HU752_008090; fumarate hydratase, class II: HU752_009670, fumC (HU752_022630), HU752_027955.
Step 10: (S)-Malate => Oxaloacetate. (S)-Malate + Quinone <=> Oxaloacetate + Hydroquinone (R00361, EC 1.1.5.4). Catalysed by malate dehydrogenase (quinone): mqo (HU752_005610), mqo (HU752_014565).

Pyruvate oxidation, pyruvate => acetyl-CoA (module M00307, complete in this genome):
Step 1: Pyruvate + Thiamin diphosphate => 2-(alpha-Hydroxyethyl)thiamine diphosphate. Pyruvate + Thiamin diphosphate <=> 2-(alpha-Hydroxyethyl)thiamine diphosphate + CO2 (R00014, EC 1.2.4.1). Catalysed by pyruvate dehydrogenase E1 component: aceE (HU752_003335), aceE (HU752_011040).
Step 2: 2-(alpha-Hydroxyethyl)thiamine diphosphate + Enzyme N6-(lipoyl)lysine <=> [Dihydrolipoyllysine-residue acetyltransferase] S-acetyldihydrolipoyllysine + Thiamin diphosphate (R03270, EC 1.2.4.1). Catalysed by pyruvate dehydrogenase E1 component: aceE.
Step 3: [Dihydrolipoyllysine-residue acetyltransferase] S-acetyldihydrolipoyllysine <=> Acetyl-CoA + Enzyme N6-(dihydrolipoyl)lysine. Acetyl-CoA + Enzyme N6-(dihydrolipoyl)lysine <=> CoA + [Dihydrolipoyllysine-residue acetyltransferase] S-acetyldihydrolipoyllysine (R02569, EC 2.3.1.12). Catalysed by pyruvate dehydrogenase E2 component (dihydrolipoyllysine-residue acetyltransferase): aceF (HU752_003330), HU752_013800.
* Alternative to steps 1-3: Pyruvate => Acetyl-CoA. Pyruvate + CoA + NAD+ <=> Acetyl-CoA + CO2 + NADH + H+ (R00209, EC 1.2.1.104). Catalysed by pyruvate dehydrogenase E1 component: aceE; dihydrolipoyl dehydrogenase: lpdA; pyruvate dehydrogenase E2 component (dihydrolipoyllysine-residue acetyltransferase): aceF, HU752_013800.
Step 4: Enzyme N6-(dihydrolipoyl)lysine <=> Enzyme N6-(lipoyl)lysine. Reaction R07618 (lpdA), as in step 6 of module M00009.

Further reactions:
* Oxaloacetate => Phosphoenolpyruvate. ATP + Oxaloacetate <=> ADP + Phosphoenolpyruvate + CO2 (R00341, EC 4.1.1.49). Catalysed by phosphoenolpyruvate carboxykinase (ATP): HU752_031080.
* Pyruvate => Oxaloacetate. ATP + Pyruvate + HCO3- <=> ADP + Orthophosphate + Oxaloacetate (R00344, EC 6.4.1.1). Catalysed by pyruvate carboxylase subunit A: HU752_000665; pyruvate carboxylase subunit B: oadA (HU752_000660).

Modules complete in this genome:
* Citrate cycle, first carbon oxidation, oxaloacetate => 2-oxoglutarate (M00010)
* Citrate cycle, second carbon oxidation, 2-oxoglutarate => oxaloacetate (M00011)
* Gluconeogenesis, oxaloacetate => fructose-6P (M00003)
* Citrate cycle (TCA cycle, Krebs cycle) (M00009)
* Pyruvate oxidation, pyruvate => acetyl-CoA (M00307)
* Methylcitrate cycle (M00982)
